A KEGG organism pathway
Organism: Aspergillus fumigatus (Eukaryotes > Fungi > Ascomycetes > Eurotiomycetes)
Projected from a reference pathway through KEGG orthologs, so not all of it need apply to this organism.

## Genes
- AFUA_5G08960: triglyceride lipase-cholesterol esterase [K01052; EC 3.1.1.13]
- AFUA_3G14990: alpha/beta hydrolase [K01054; EC 3.1.1.23]
- AFUA_3G13710: GTP cyclohydrolase I [K01495; EC 3.5.4.16]
- AFUA_5G03140: GTP cyclohydrolase I [K01495; EC 3.5.4.16]
- AFUA_3G02240: aromatic-L-amino-acid decarboxylase [K01593; EC 4.1.1.28, 4.1.1.105]
- AFUA_6G05120: glycogen synthase kinase (Skp1) [K03083; EC 2.7.11.26]
- AFUA_1G07440: molecular chaperone Hsp70 [K03283]
- AFUA_8G03930: Hsp70 chaperone (HscA) [K03283]
- AFUA_5G04170: molecular chaperone and allergen Mod-E/Hsp90/Hsp1 [K04079]
- AFUA_6G12820: MAP kinase MpkB [K04371; EC 2.7.11.24]
- AFUA_5G12210: G protein complex beta subunit SfaD [K04536]
- AFUA_1G12930: G protein complex alpha subunit GpaB [K04630]
- AFUA_1G13140: G-protein complex alpha subunit GpaA/FadA [K04630]
- AFUA_2G03390: histone deacetylase RpdA/Rpd3 [K06067; EC 3.5.1.98]
- AFUA_2G10270: TOR pathway phosphatidylinositol 3-kinase TorA, putative [K07203; EC 2.7.11.1]
- AFUA_1G10910: tubulin beta [K07375]
- AFUA_7G00250: tubulin beta subunit [K07375]
- AFUA_2G06180: RNA polymerase II holoenzyme/mediator complex component Rgr1 [K15156]

This pathway is map04900 - Aspergillus fumigatus.
KEGG pathway afm04900
